FAD biosynthesis in Sporobacter termitidis DSM 10068

Class: Cofactor biosynthesis. Proteins placed by automatic annotation (unreviewed entries).

Sub-pathway: FAD from FMN
Step 1 of 1: FAD synthase (EC 2.7.7.2); riboflavin kinase (EC 2.7.1.26). Genes: SAMN02745823_02123 (A0A1M5XXM9)
  FMN + ATP + H(+) = FAD + diphosphate [RHEA:17237]
  riboflavin + ATP = FMN + ADP + H(+) [RHEA:14357]
